UDP-alpha-D-glucuronate biosynthesis in Epilithonimonas hispanica

Class: Nucleotide-sugar biosynthesis. Proteins placed by automatic annotation (unreviewed entries).

Sub-pathway: UDP-alpha-D-glucuronate from UDP-alpha-D-glucose
Step 1 of 1: UDP-glucose 6-dehydrogenase (EC 1.1.1.22). Genes: DRF58_14520 (A0A3D9CQY1)
  UDP-alpha-D-glucose + 2 NAD(+) + H2O = UDP-alpha-D-glucuronate + 2 NADH + 3 H(+) [RHEA:23596]
